Organism: Chenopodium quinoa
Source: MapMan bin assignment (MapMan store resource 546)

Factor (6):
aur62018373-ra, aur62018374-ra, aur62023957-ra, aur62030288-ra, aur62030289-ra, aur62031753-ra

Factor (2):
aur62025127-ra, aur62037129-ra

Factor (4):
aur62014761-ra, aur62016940-ra, aur62017746-ra, aur62032908-ra

MapMan bin: Chromatin organisation > nucleosome remodeling > other chromatin remodeling activities > Rad5/16-like group
Identifier: 12.4.8.3
Parent bin: Chromatin organisation > nucleosome remodeling > other chromatin remodeling activities
Child terms with annotated genes: Chromatin organisation > nucleosome remodeling > other chromatin remodeling activities > Rad5/16-like group > chromatin remodeling factor (Rad5) (6); Chromatin organisation > nucleosome remodeling > other chromatin remodeling activities > Rad5/16-like group > chromatin remodeling factor (Rad5-like) (2); Chromatin organisation > nucleosome remodeling > other chromatin remodeling activities > Rad5/16-like group > chromatin remodeling factor (Ris1) (4)
